A KEGG organism pathway
Organism: Komagataeibacter saccharivorans (Prokaryotes > Bacteria > Alphaproteobacteria > Komagataeibacter)
The steps and any description are KEGG's general ones. This genome's genes are matched to them by orthology.

## Reactions
  Palmitoyl-CoA => 3-Dehydrosphinganine. Palmitoyl-CoA + L-Serine <=> 3-Dehydrosphinganine + CoA + CO2 (R01281, EC 2.3.1.50). Catalysed by serine palmitoyltransferase: bioF_1 (CD178_00141).
  N-Acylsphingosine => Glucosylceramide. UDP-glucose + N-Acylsphingosine <=> UDP + Glucosylceramide (R01497, EC 2.4.1.80). Catalysed by ceramide glucosyltransferase: CD178_01392.
  Gangliotriaosylceramide-II3 sulfate => Lactosylceramide sulfate. Gangliotriaosylceramide-II3 sulfate + H2O <=> Lactosylceramide sulfate + N-Acetyl-D-galactosamine (R12963, EC 3.2.1.52). Catalysed by hexosaminidase: exo_I (CD178_00210).
  Globoside => alpha-D-Galactosyl-(1->4)-beta-D-galactosyl-(1->4)-beta-D-glucosyl-(1<->1)-ceramide. alpha-D-Galactosyl-(1->4)-beta-D-galactosyl-(1->4)-beta-D-glucosyl-(1<->1)-ceramide + N-Acetyl-D-galactosamine <=> Globoside + H2O (R04184, EC 3.2.1.52). Catalysed by hexosaminidase: exo_I.
  N-Acetyl-D-galactosaminyl-(N-acetylneuraminyl)-D-galactosyl-D-glucosylceramide => GM3. N-Acetyl-D-galactosaminyl-(N-acetylneuraminyl)-D-galactosyl-D-glucosylceramide + H2O <=> GM3 + N-Acetyl-D-galactosamine (R04586, EC 3.2.1.52). Catalysed by hexosaminidase: exo_I.
  GA2 => Lactosylceramide. GA2 + H2O <=> Lactosylceramide + N-Acetyl-D-galactosamine (R03492, EC 3.2.1.52). Catalysed by hexosaminidase: exo_I.

This pathway is Sphingolipid metabolism - Komagataeibacter saccharivorans.
KEGG pathway ksc00600
Class: Metabolism > Lipid metabolism
